L-lysine degradation via saccharopine pathway in Paramesorhizobium deserti

Class: Amino-acid degradation. Proteins placed by automatic annotation (unreviewed entries).

Sub-pathway: glutaryl-CoA from L-lysine
Step 6 of 6: dihydrolipoyllysine-residue succinyltransferase (EC 2.3.1.61). Genes: ATN84_06120 (A0A135I1H3)
  N(6)-[(R)-dihydrolipoyl]-L-lysyl-[protein] + succinyl-CoA = N(6)-[(R)-S(8)-succinyldihydrolipoyl]-L-lysyl-[protein] + CoA [RHEA:15213]
